Organism: Physcomitrella patens

Inferred computationally, by protein orthology, from the curated rice pathway; names of forms and residue numbers follow that pathway's proteins.

Steps:

Step 1. 4-coumaroyl-CoA+coumaroyl-CoA+malonyl-CoA->bis-noryangonin+coenzyme A+CO2
Inputs: 4-coumaroyl-CoA + coumaroyl-CoA + Mal-CoA
Outputs: bis-noryangonin + CO2 + CoA-SH
Compartment: cytosol
Catalysed by: Homologues of chalcone synthase (LOC_OS07G11440.1), acyltransferase activity, transferring groups other than amino-acyl groups (EC 2.3.1)
Where:
  Mal-CoA = malonyl-CoA(5-)
  CoA-SH = coenzyme A(4-)
  Homologues of chalcone synthase (LOC_OS07G11440.1) = any of LOC112279075, LOC112272843, Pp3c18_5400, LOC112279843, Pp3c19_13790, LOC112288360, Pp3c2_36540, Pp3c21_7690, LOC112276928, LOC112279776, LOC112294401, LOC112276938, LOC112276939, LOC112274269, LOC112278883, LOC112273837

Members (16): LOC112272843, LOC112273837, LOC112274269, LOC112276928, LOC112276938, LOC112276939, LOC112278883, LOC112279075, LOC112279776, LOC112279843, LOC112288360, LOC112294401, Pp3c18_5400, Pp3c19_13790, Pp3c21_7690, Pp3c2_36540

These steps make up the pathway: Resveratrol biosynthesis
Plant Reactome R-PPA-1119630; GO: stilbene biosynthetic process (GO:0009811)

Part of: Secondary metabolism